One subsystem of AGORA2 Porphyromonas gingivicanis JCM 15907, a genome-scale metabolic model of Porphyromonas gingivicanis JCM 15907, version 2.01: 9 reactions and 7 genes.
Reactions are grouped by the subsystem they have in other AGORA2 strains.

- apoprotein + Coenzyme A => acyl carrier protein + proton + adenosine 3,5-bismonophosphate(4-) in the cytoplasm. acyl-carrier protein synthase (EC 2.7.8.7), no gene assigned.
- 3-methyl-2-oxobutanoate + Water + 5,10-Methylenetetrahydrofolate => 2-Dehydropantoate + 5,6,7,8-Tetrahydrofolate in the cytoplasm. 3-methyl-2-oxobutanoate hydroxymethyltransferase (EC 2.1.2.11), encoded by JCM15907_RS02975.
- 2-Dehydropantoate + proton + Nicotinamide adenine dinucleotide phosphate - reduced <=> Nicotinamide adenine dinucleotide phosphate + (R)-Pantoate in the cytoplasm. 2 dehydropantoate 2 reductase (EC 1.1.1.169), encoded by JCM15907_RS08180 or JCM15907_RS02590.
- ATP + (R)-Pantothenate => D-4-Phosphopantothenate + ADP + proton in the cytoplasm. Pantothenate Kinase (EC 2.7.1.33), encoded by JCM15907_RS12610.
- D-4-Phosphopantothenate + ATP + L-cysteine => N-((R)-4-Phosphopantothenoyl)-L-cysteine + AMP + proton + Diphosphate in the cytoplasm. Phosphopantothenate-Cysteine Ligase (EC 6.3.2.-, 6.3.2.5), encoded by JCM15907_RS02795.
- N-((R)-4-Phosphopantothenoyl)-L-cysteine + proton => Carbon dioxide + Pantetheine 4-phosphate in the cytoplasm. Phosphopantothenoylcysteine Decarboxylase (EC 4.1.1.36), encoded by JCM15907_RS02795 and JCM15907_RS02795.
- ATP + proton + Pantetheine 4-phosphate => Dephospho-CoA + Diphosphate in the cytoplasm. Phosphopantetheine Adenylyltransferase (Ec 2.7.7.3), encoded by JCM15907_RS00795.
- ATP + Dephospho-CoA => ADP + Coenzyme A + proton in the cytoplasm. Dephospho Coenzyme A Kinase (EC 2.7.1.24), encoded by JCM15907_RS02025.
- D-4-Phosphopantothenate + CTP + L-cysteine => N-((R)-4-Phosphopantothenoyl)-L-cysteine + CMP + proton + Diphosphate in the cytoplasm. (R)-4-Phosphopantothenate:L-Cysteine Ligase Ec:6.3.2.5, encoded by JCM15907_RS02795.

Subsystem: CoA synthesis